Alanine, aspartate and glutamate metabolism - Enterococcus saccharolyticus
KEGG pathway esy00250
Organism: Enterococcus saccharolyticus (Prokaryotes > Bacteria > Bacilli > Enterococcus)
Genes are placed on KEGG's reference pathway by orthology. The organism may not use every step.
Only part of this genome's gene assignments is listed here.
Class: Metabolism > Amino acid metabolism

Reactions:
L-Glutamate <=> Ammonia + 2-Oxoglutarate. L-Glutamate + NADP+ + H2O <=> 2-Oxoglutarate + Ammonia + NADPH + H+ (R00248, EC 1.4.1.4). Catalysed by glutamate dehydrogenase (NADP+): gdhA (ACMHDP_13595).
L-Glutamate => L-Glutamine. ATP + L-Glutamate + Ammonia <=> ADP + Orthophosphate + L-Glutamine (R00253, EC 6.3.1.2). Catalysed by glutamine synthetase: glnA (ACMHDP_05825), glnA (ACMHDP_07885).
L-Glutamine => Ammonia + L-Glutamate. L-Glutamine + H2O <=> L-Glutamate + Ammonia (R00256, EC 3.5.1.2, 6.3.5.5). Catalysed by carbamoyl-phosphate synthase large subunit: carB (ACMHDP_02505); phosphoribosylformylglycinamidine synthase subunit PurQ / glutaminase: purQ (ACMHDP_03660).
L-Glutamine => Carbamoyl phosphate. 2 ATP + L-Glutamine + HCO3- + H2O <=> 2 ADP + Orthophosphate + L-Glutamate + Carbamoyl phosphate (R00575, EC 6.3.5.5). Catalysed by carbamoyl-phosphate synthase large subunit: carB.
L-Glutamine => D-Glucosamine 6-phosphate. L-Glutamine + D-Fructose 6-phosphate <=> L-Glutamate + D-Glucosamine 6-phosphate (R00768, EC 2.6.1.16). Catalysed by glutamine---fructose-6-phosphate transaminase (isomerizing): glmS (ACMHDP_03210).
L-Glutamine => 5-Phosphoribosylamine. 5-Phosphoribosylamine + Diphosphate + L-Glutamate <=> L-Glutamine + 5-Phospho-alpha-D-ribose 1-diphosphate + H2O (R01072, EC 2.4.2.14). Catalysed by amidophosphoribosyltransferase: purF (ACMHDP_03650).
Pyruvate => L-Alanine. L-Alanine + NAD+ + H2O <=> Pyruvate + Ammonia + NADH + H+ (R00396, EC 1.4.1.1). Catalysed by alanine dehydrogenase: ald (ACMHDP_05360).
L-Aspartate <=> L-Asparagine. ATP + L-Aspartate + L-Glutamine + H2O <=> AMP + Diphosphate + L-Asparagine + L-Glutamate (R00578, EC 6.3.5.4). Catalysed by asparagine synthase (glutamine-hydrolysing): asnB (ACMHDP_01225).
N-(L-Arginino)succinate => Fumarate. N-(L-Arginino)succinate <=> Fumarate + L-Arginine (R01086, EC 4.3.2.1). Catalysed by argininosuccinate lyase: argH (ACMHDP_01040).
